# Lipid metabolism > lipid degradation > fatty acid degradation > glyoxylate cycle > peroxisomal NAD-dependent malate dehydrogenase

Organism: Carpinus fangiana
Source: MapMan bin assignment (PLAZA 5.0)

Genes assigned to this bin (1):
- Cfa006805

Identifier: 5.7.3.6.5
Parent bin: Lipid metabolism > lipid degradation > fatty acid degradation > glyoxylate cycle
